Organism: Davidia involucrata
Source: MapMan bin assignment (PLAZA 5.0)

SYP1-group component (12):
Dinv12348, Dinv39695, Dinv44641, Dinv31775, Dinv29902, Dinv23507, Dinv40501, Dinv15478, Dinv25094, Dinv11920, Dinv13510, Dinv02737

SYP2-group component (4):
Dinv25244, Dinv28987, Dinv29149, Dinv33263

SYP3-group component (7):
Dinv35878 Dinv41574 Dinv13744 Dinv34410 Dinv36602 Dinv20972 Dinv21033

SYP4-group component (3):
Dinv24416, Dinv30859, Dinv33087

SYP8-group component (2):
Dinv20933 Dinv21011

MapMan bin: Vesicle trafficking > post-Golgi trafficking > target membrane fusion > membrane fusion complexes > Qa-type SNARE components
Identifier: 22.3.5.1.1
Parent bin: Vesicle trafficking > post-Golgi trafficking > target membrane fusion > membrane fusion complexes
Child terms with annotated genes: Vesicle trafficking > post-Golgi trafficking > target membrane fusion > membrane fusion complexes > Qa-type SNARE components > SYP1-group component (12); Vesicle trafficking > post-Golgi trafficking > target membrane fusion > membrane fusion complexes > Qa-type SNARE components > SYP2-group component (4); Vesicle trafficking > post-Golgi trafficking > target membrane fusion > membrane fusion complexes > Qa-type SNARE components > SYP3-group component (7); Vesicle trafficking > post-Golgi trafficking > target membrane fusion > membrane fusion complexes > Qa-type SNARE components > SYP4-group component (3); Vesicle trafficking > post-Golgi trafficking > target membrane fusion > membrane fusion complexes > Qa-type SNARE components > SYP8-group component (2)
